Organism: Danio rerio

Receptors in cell-cell communication lists:
- acvr1l: listed by ConnectomeDB2025; inferred from the human pair; PMID 12419820
- acvr2aa: listed by ConnectomeDB2025; inferred from the human pair; PMID 12419820
- bmpr1aa: listed by ConnectomeDB2025; inferred from the human pair; PMID 12419820
- bmpr1aa+bmpr2b: listed by CellChatDB; BMP signalling; secreted signaling; KEGG: mmu04350; PMID 26893264
- bmpr1ab+bmpr2b: listed by CellChatDB; BMP signalling; secreted signaling; KEGG: mmu04350; PMID 26893264
- bmpr1ba: listed by ConnectomeDB2025; inferred from the human pair; PMID 12419820, 22294741
- bmpr2b: listed by ConnectomeDB2025; inferred from the human pair; PMID 12419820, 22294741, 35643319

Ligand: bmp15